# Valine, leucine and isoleucine biosynthesis - Sideroxydans lithotrophicus
KEGG pathway slt00290
Organism: Sideroxydans lithotrophicus (Prokaryotes > Bacteria > Betaproteobacteria > Sideroxydans)
Projected from a reference pathway through KEGG orthologs, so not all of it need apply to this organism.
Class: Metabolism > Amino acid metabolism

Valine/isoleucine biosynthesis, pyruvate => valine / 2-oxobutanoate => isoleucine (module M00019, complete in this genome):
1. Pyruvate => (S)-2-Acetolactate. (S)-2-Acetolactate + CO2 <=> 2 Pyruvate (R00226, EC 2.2.1.6). Catalysed by acetolactate synthase I/II/III large subunit: Slit_2404; acetolactate synthase I/III small subunit: Slit_2403.
2. (S)-2-Acetolactate <=> 3-Hydroxy-3-methyl-2-oxobutanoic acid (R05071, EC 1.1.1.86). Catalysed by ketol-acid reductoisomerase: Slit_2402.
3. 3-Hydroxy-3-methyl-2-oxobutanoic acid <=> (R)-2,3-Dihydroxy-3-methylbutanoate. (R)-2,3-Dihydroxy-3-methylbutanoate + NADP+ <=> 3-Hydroxy-3-methyl-2-oxobutanoic acid + NADPH + H+ (R04440, EC 1.1.1.86). Catalysed by ketol-acid reductoisomerase: Slit_2402.
  Alternative to steps 2-3: (S)-2-Acetolactate => (R)-2,3-Dihydroxy-3-methylbutanoate. (R)-2,3-Dihydroxy-3-methylbutanoate + NADP+ <=> (S)-2-Acetolactate + NADPH + H+ (R04439, EC 1.1.1.86). Catalysed by ketol-acid reductoisomerase: Slit_2402.
4. (R)-2,3-Dihydroxy-3-methylbutanoate => 3-Methyl-2-oxobutanoic acid. (R)-2,3-Dihydroxy-3-methylbutanoate <=> 3-Methyl-2-oxobutanoic acid + H2O (R04441, EC 4.2.1.9). Catalysed by dihydroxy-acid dehydratase: Slit_2696.
5. 3-Methyl-2-oxobutanoic acid => L-Valine. L-Valine + 2-Oxoglutarate <=> 3-Methyl-2-oxobutanoic acid + L-Glutamate (R01214, EC 2.6.1.42). Catalysed by branched-chain amino acid aminotransferase: Slit_2098.
6. New starting compound: 2-Oxobutanoate => (S)-2-Aceto-2-hydroxybutanoate. Pyruvate + 2-Oxobutanoate <=> (S)-2-Aceto-2-hydroxybutanoate + CO2 (R08648, EC 2.2.1.6). Catalysed by acetolactate synthase I/II/III large subunit: Slit_2404; acetolactate synthase I/III small subunit: Slit_2403.
7. (S)-2-Aceto-2-hydroxybutanoate <=> (R)-3-Hydroxy-3-methyl-2-oxopentanoate (R05069, EC 1.1.1.86). Catalysed by ketol-acid reductoisomerase: Slit_2402.
8. (R)-3-Hydroxy-3-methyl-2-oxopentanoate <=> (R)-2,3-Dihydroxy-3-methylpentanoate. (R)-2,3-Dihydroxy-3-methylpentanoate + NADP+ <=> (R)-3-Hydroxy-3-methyl-2-oxopentanoate + NADPH + H+ (R05068, EC 1.1.1.86). Catalysed by ketol-acid reductoisomerase: Slit_2402.
9. (R)-2,3-Dihydroxy-3-methylpentanoate => (S)-3-Methyl-2-oxopentanoic acid. (R)-2,3-Dihydroxy-3-methylpentanoate <=> (S)-3-Methyl-2-oxopentanoic acid + H2O (R05070, EC 4.2.1.9). Catalysed by dihydroxy-acid dehydratase: Slit_2696.
10. (S)-3-Methyl-2-oxopentanoic acid => L-Isoleucine. L-Isoleucine + 2-Oxoglutarate <=> (S)-3-Methyl-2-oxopentanoic acid + L-Glutamate (R02199, EC 2.6.1.42). Catalysed by branched-chain amino acid aminotransferase: Slit_2098.

Leucine biosynthesis, 2-oxoisovalerate => 2-oxoisocaproate (module M00432, complete in this genome):
1. 3-Methyl-2-oxobutanoic acid + Acetyl-CoA => alpha-Isopropylmalate. alpha-Isopropylmalate + CoA <=> Acetyl-CoA + 3-Methyl-2-oxobutanoic acid + H2O (R01213, EC 2.3.3.13). Catalysed by 2-isopropylmalate synthase: Slit_0739, Slit_2126.
2. alpha-Isopropylmalate <=> (2R,3S)-3-Isopropylmalate. alpha-Isopropylmalate <=> 2-Isopropylmaleate + H2O (R03968, EC 4.2.1.33). Catalysed by 3-isopropylmalate/(R)-2-methylmalate dehydratase large subunit: Slit_2125; 3-isopropylmalate/(R)-2-methylmalate dehydratase small subunit: Slit_2123. Then: (2R,3S)-3-Isopropylmalate <=> 2-Isopropylmaleate + H2O (R04001, EC 4.2.1.33). Catalysed by 3-isopropylmalate/(R)-2-methylmalate dehydratase large subunit: Slit_2125; 3-isopropylmalate/(R)-2-methylmalate dehydratase small subunit: Slit_2123.
3. (2R,3S)-3-Isopropylmalate => 4-Methyl-2-oxopentanoate. (2R,3S)-3-Isopropylmalate + NAD+ <=> (2S)-2-Isopropyl-3-oxosuccinate + NADH + H+ (R04426, EC 1.1.1.85). Catalysed by 3-isopropylmalate dehydrogenase: Slit_2122. Then: 4-Methyl-2-oxopentanoate + CO2 <=> (2S)-2-Isopropyl-3-oxosuccinate (R01652). Non-enzymatic.

Isoleucine biosynthesis, pyruvate => 2-oxobutanoate (module M00535, partly present):
1. Pyruvate => (R)-2-Methylmalate. Reaction R07399. No gene is listed for this step.
2. (R)-2-Methylmalate => 2-Methylmaleate. (R)-2-Methylmalate <=> 2-Methylmaleate + H2O (R03896, EC 4.2.1.35). Catalysed by 3-isopropylmalate/(R)-2-methylmalate dehydratase large subunit: Slit_2125; 3-isopropylmalate/(R)-2-methylmalate dehydratase small subunit: Slit_2123.
3. 2-Methylmaleate => D-erythro-3-Methylmalate. 2-Methylmaleate + H2O <=> D-erythro-3-Methylmalate (R03898, EC 4.2.1.35). Catalysed by 3-isopropylmalate/(R)-2-methylmalate dehydratase large subunit: Slit_2125; 3-isopropylmalate/(R)-2-methylmalate dehydratase small subunit: Slit_2123.
4. D-erythro-3-Methylmalate => 2-Oxobutanoate. 2-Oxobutanoate + CO2 + NADH + H+ <=> D-erythro-3-Methylmalate + NAD+ (R00994, EC 1.1.1.85). Catalysed by 3-isopropylmalate dehydrogenase: Slit_2122.

Further reactions:
  L-Threonine => 2-Oxobutanoate. L-Threonine <=> 2-Oxobutanoate + Ammonia (R00996, EC 4.3.1.19). Catalysed by threonine dehydratase: Slit_2743.
  3-Methyl-2-oxobutanoic acid <=> L-Valine. L-Valine + Pyruvate <=> 3-Methyl-2-oxobutanoic acid + L-Alanine (R01215, EC 2.6.1.66). Catalysed by alanine-synthesizing transaminase: Slit_2219.
  L-Leucine <=> 4-Methyl-2-oxopentanoate. L-Leucine + 2-Oxoglutarate <=> 4-Methyl-2-oxopentanoate + L-Glutamate (R01090, EC 2.6.1.42). Catalysed by branched-chain amino acid aminotransferase: Slit_2098.

Compounds on the reference map, across all species:
Pyruvate; Acetyl-CoA; 2-Oxobutanoate; L-Leucine; 3-Methyl-2-oxobutanoic acid; L-Valine; L-Threonine; 4-Methyl-2-oxopentanoate; L-Isoleucine; (S)-3-Methyl-2-oxopentanoic acid; 2-Methylmaleate; alpha-Isopropylmalate; (R)-2-Methylmalate; 2-Isopropylmaleate; 3-Hydroxy-3-methyl-2-oxobutanoic acid; (2S)-2-Isopropyl-3-oxosuccinate; (R)-2,3-Dihydroxy-3-methylbutanoate; (2R,3S)-3-Isopropylmalate; (S)-2-Aceto-2-hydroxybutanoate; (R)-2,3-Dihydroxy-3-methylpentanoate; (S)-2-Acetolactate; D-erythro-3-Methylmalate; (R)-3-Hydroxy-3-methyl-2-oxopentanoate

Modules complete in this genome:
  Valine/isoleucine biosynthesis, pyruvate => valine / 2-oxobutanoate => isoleucine (M00019)
  Isoleucine biosynthesis, threonine => 2-oxobutanoate => isoleucine (M00570)
  Leucine biosynthesis, 2-oxoisovalerate => 2-oxoisocaproate (M00432)

Related pathways:
  Glycine, serine and threonine metabolism; Valine, leucine and isoleucine degradation; Pyruvate metabolism
